Exchange and demand reactions in Photobacterium proteolyticum 13 12
Subsystem of EMBL GEMs Photobacterium proteolyticum 13 12, a genome-scale metabolic model of Photobacterium proteolyticum 13 12. It holds 254 reactions.

Boundary reactions, extracellular space, both ways: (S)-Propane-1,2-diol; D-Glucose; H2O; 1,4-alpha-D-glucan; 2',3'-Cyclic AMP; 2',3'-Cyclic CMP; 2',3'-Cyclic GMP; 2',3'-Cyclic UMP; 2,3-diaminopropionate; H+; 2 Hydroxymethyl phenol; 2-Phosphoglycolate; 3,4-Dihydroxyphenylacetaldehyde; L-Leucine; 3'-AMP; 3'-cmp; 3'-GMP; 3 Hydroxyphenylacetic acid; 3-Methylbutanoic acid; L-alanine-D-glutamate-meso-2,6-diaminoheptanedioate; 3'-UMP; L-Alanine; Chloride; L-alanine-D-glutamate-meso-2,6-diaminoheptanedioate-D-alanine; Dextrin; Starch; L-Arabinose; 4-Aminobutanoate; Acetaldehyde; N-Acetyl-D-galactosamine 1-phosphate; N-Acetyl-D-glucosamine 1-phosphate; N-Acetyl-D-glucosamine; Acetate; Choline; Phosphate; O-Acetyl-L-serine; Adenosine; Inosine; Ammonium; Adenine; Agmatine; L-Malate; D-Alanyl-D-alanine; L-Asparagine; L-Cysteine; D-Alanine; L-Glutamine; Glycine; L-Serine; L-Threonine; L-Arginine; AMP; Cys-Gly; Maltose; Maltotriose; N-Acetyl-D-glucosamine(anhydrous)N-Acetylmuramic acid; D Arabinose; Fe3+; Arbutin; L-Lysine; Ornithine; L-Aspartate; Arsenite; Arsenate; Potassium; L-Proline; Cellobiose; Methanol; Alpha Methyl D glucoside; Beta Methylglucoside; Butyrate (n-C4:0); Calcium; 1,5-Diaminopentane; Choline sulfate; N,N'-diacetylchitobiose; Magnesium; Mn2+; Co2+; Zinc; Succinate; Formate; Cold adapted KDO(2)-lipid (A); Oxalate; CMP; CO2; Core oligosaccharide lipid A; Cu2+; Cu+; Hydrogen cyanide; O2; L-Glutamate; Cytidine; Deoxyadenosine; Deoxyinosine; DAMP; Decanoate (n-C10:0); DCMP; Deoxycytidine; Dodecanoate (n-C12:0); 2-Dehydro-3-deoxy-D-gluconate; DGMP; Deoxyguanosine; DIMP; D-Lactate; Dimethyl sulfide; Dimethyl sulfoxide; Dopamine; Deoxyribose; D-Serine; DTMP; DUMP; Deoxyuridine; Phosphoethanolamine KDO(2)-lipid (A); Hexadecanoate (n-C16:0); Hexadecenoate (n-C16:1); Octadecanoate (n-C18:0); Octadecenoate (n-C18:1); Tetradecanoate (n-C14:0); Ethanolamine; Ethanol; H2; D-Fructose 6-phosphate; Formaldehyde; Fe2+; Fe(III)dicitrate; Enterochelin; Fe-enterobactin; Ferrioxamine-E-fe; Ferrioxamine-E; Formamide; D-Fructose; Fumarate; D-Glucose 1-phosphate; Sn-Glycero-3-phosphocholine; Sn-Glycero-3-phosphoethanolamine; Glycerophosphoglycerol; Sn-Glycero-3-phospho-1-inositol; Glycerophosphoserine; D-Glucose 6-phosphate; Alpha-D-Galactose 1-phosphate; D-Galactose; Beta D-Galactose; D-Glucosamine 6-phosphate; Reduced glutathione; D-Gluconate; D-Glucuronate 1-phosphate; D-Glucuronate; Glycerol 3-phosphate; D-Glyceraldehyde; Glycine betaine.

Boundary reactions, extracellular space, both ways: Glycerol 2-phosphate; Glycolate; Glycerol; GMP; Guanosine; Oxidized glutathione; Hydrogen peroxide; Guanine; Hydrogen sulfide; L-Histidine; L-Homoserine; 4-Hydroxyphenylacetate; Hydroquinone; Hypoxanthine; Hexanoate (n-C6:0); Taurine; Isobutyrate; L-Isoleucine; IMP; Indole; Myo-Inositol; KDO(2)-lipid IV(A); Lactose; L-alanine-D-glutamate; L-alanine-L-glutamate; KDO(2)-lipid (A); L-Lactate; Maltopentaose; Maltotetraose; D-Mannose 6-phosphate; D-Mannose; Melibiose; L-Methionine; Molybdate; Methanesulfonate; Nitrous oxide; Nitrogen; Nicotinate; NMN; Nitrite; UMP; N Ribosylnicotinamide C11H15N2O5; Nitrate; Nitric oxide; Uridine; Oxaloacetate; Octanoate (n-C8:0); Phenylacetaldehyde; (R)-Pantothenate; Propanal; Propionate (n-C3:0); Phenylpropanoate; L-Prolinylglycine; O-Phospho-L-serine; Putrescine; Pyruvate; Quinate; UDPglucose; Sulfate; L-Tryptophan; L-Tyrosine; L-Valine; Alpha-D-Ribose 5-phosphate; Raffinose; Spermidine; Thiocyanate; UDPgalactose; Urea; D-Ribose; Salmochelin-S4-Fe-III; Salmochelin-S4; Salicin; Sulfite; Sulfur; Sucrose; D-tartrate; Tetrathionate; Thiamin; Thymidine; L-Threonine O-3-phosphate; Trimethylamine; Trimethylamine N-oxide; Toluene; Trehalose; Thiosulfate; Tetradecenoate (n-C14:1); Phosphotyrosine; UDP-N-acetyl-D-glucosamine; UDP-N-acetyl-D-galactosamine; UDP-D-glucuronate; Uracil; Xanthine; Xanthosine 5'-phosphate; Xanthosine; D-Xylose.

Boundary reactions, cytosol, leaves the system: 2-Octaprenyl-6-hydroxyphenol; P-Cresol; 4-Hydroxy-benzyl alcohol; 5'-deoxyribose; Bis-molybdopterin guanine dinucleotide; Heme O; 4-hydroxy-5-methyl-3(2H)-furanone; Lipoate (protein bound); Siroheme.